MapMan bin: Cell cycle organisation > cytokinesis > cell-plate formation > protein kinase (alpha-AURORA/AUR)
Species: Olea europaea
Database: MapMan bin assignment (PLAZA 5.0)
Identifier: 13.4.2.1
Parent bin: Cell cycle organisation > cytokinesis > cell-plate formation

Genes assigned to this bin (1):
- Oeu038821.1
